Organism: Davidia involucrata
Source: MapMan bin assignment (PLAZA 5.0)

Genes assigned to this bin (2):
- Dinv26666
- Dinv13310

MapMan bin: Protein homeostasis > ubiquitin-proteasome system > ubiquitin-fold protein conjugation > ubiquitin conjugation (ubiquitylation) > ubiquitin-ligase E3 activities > RING-domain E3 ligase activities > E3 ubiquitin ligase (DA2)
Identifier: 19.2.2.1.4.3.6
Parent bin: Protein homeostasis > ubiquitin-proteasome system > ubiquitin-fold protein conjugation > ubiquitin conjugation (ubiquitylation) > ubiquitin-ligase E3 activities > RING-domain E3 ligase activities
